16S rRNA modification in Dysosmobacter welbionis J115

Genome GCF_005121165.3 (Clostridia); 9 of 16 orthologous groups present.

- RsmA, 16S rRNA A1518 and A1519 N6-dimethyltransferase RsmA/KsgA/DIM1 (COG0030; EC 2.1.1.182): EIO64_RS15130 (WP_136891562.1, 288 aa)
- RsmB, 16S rRNA C967 or C1407 C5-methylase, RsmB/RsmF family (COG0144; EC 2.1.1.176): EIO64_RS00360 (WP_136890644.1, 441 aa)
- RsmD, 16S rRNA G966 N2-methylase RsmD (COG0742; EC 2.1.1.171): EIO64_RS05930 (WP_021750864.1, 187 aa)
- RsmG, 16S rRNA G527 N7-methylase RsmG (COG0357; EC 2.1.1.170): EIO64_RS10475 (WP_249390649.1, 232 aa)
- RmsH, 16S rRNA C1402 N4-methylase RsmH (COG0275; EC 2.1.1.199): EIO64_RS05905 (WP_136891000.1, 314 aa), EIO64_RS14915 (WP_136891552.1, 346 aa)
- RsmI, 16S rRNA C1402 (ribose-2'-O) methylase RsmI (COG0313; EC 2.1.1.198): EIO64_RS05735 (WP_119311554.1, 277 aa)
- RimM, 16S rRNA maturation factor RimM (COG0806): EIO64_RS16635 (WP_021749093.1, 168 aa)
- RsuA, 16S rRNA U516 or 23S rRNA U2605 pseudouridylate synthase RsuA (COG1187; EC 5.4.99.19): EIO64_RS00495 (WP_136890646.1, 237 aa), EIO64_RS16110 (WP_136891625.1, 240 aa)
- YbeY, 16S rRNA maturation RNase YbeY (COG0319): EIO64_RS12515 (WP_136891445.1, 164 aa)
Not found in this genome: RsmC (COG2813), RsmE (COG1385), IMP4 (COG2136), Nop10 (COG2260), Tsr3 (COG2042), GAR1 (COG3277), RlmE (COG0293)
